Organism: Faecalibacterium prausnitzii A2165, genome GCF_002734145.1 (Clostridia); 31 of 33 orthologous groups of one pathway present.

- RplA, Ribosomal protein L1 (COG0081): CG447_RS12980 (WP_005931176.1, 230 aa)
- RplB, Ribosomal protein L2 (COG0090): CG447_RS10505 (WP_005934917.1, 276 aa)
- RplC, Ribosomal protein L3 (COG0087): CG447_RS10490 (WP_005934921.1, 210 aa)
- RplD, Ribosomal protein L4 (COG0088): CG447_RS10495 (WP_005934920.1, 207 aa)
- RplE, Ribosomal protein L5 (COG0094): CG447_RS10550 (WP_005934909.1, 182 aa)
- RplF, Ribosomal protein L6P/L9E (COG0097): CG447_RS10565 (WP_005934907.1, 183 aa)
- RplI, Ribosomal protein L9 (COG0359): CG447_RS14530 (WP_005931857.1, 151 aa)
- RplJ, Ribosomal protein L10 (COG0244): CG447_RS12985 (WP_005931168.1, 171 aa)
- RplK, Ribosomal protein L11 (COG0080): CG447_RS12975 (WP_005931181.1, 141 aa)
- RplL, Ribosomal protein L7/L12 (COG0222): CG447_RS12990 (WP_005931165.1, 124 aa)
- RplM, Ribosomal protein L13 (COG0102): CG447_RS07315 (WP_005929998.1, 142 aa)
- RplN, Ribosomal protein L14 (COG0093): CG447_RS10540 (WP_005921875.1, 122 aa)
- RplO, Ribosomal protein L15 (COG0200): CG447_RS10585 (WP_005934902.1, 146 aa)
- RplP, Ribosomal protein L16/L10AE (COG0197): CG447_RS10525 (WP_005934913.1, 146 aa)
- RplQ, Ribosomal protein L17 (COG0203): CG447_RS10635 (WP_005934891.1, 113 aa)
- RplR, Ribosomal protein L18 (COG0256): CG447_RS10570 (WP_005934906.1, 119 aa)
- RplS, Ribosomal protein L19 (COG0335): CG447_RS00995 (WP_035394456.1, 113 aa)
- RplT, Ribosomal protein L20 (COG0292): CG447_RS05200 (WP_005935552.1, 116 aa)
- RplU, Ribosomal protein L21 (COG0261): CG447_RS02780 (WP_035394408.1, 103 aa)
- RplW, Ribosomal protein L23 (COG0089): CG447_RS10500 (WP_005934919.1, 98 aa)
- RplX, Ribosomal protein L24 (COG0198): CG447_RS10545 (WP_005934911.1, 104 aa)
- RpmA, Ribosomal protein L27 (COG0211): CG447_RS02775 (WP_005923362.1, 83 aa)
- RpmB, Ribosomal protein L28 (COG0227): CG447_RS02010 (WP_005932647.1, 62 aa)
- RpmC, Ribosomal protein L29 (COG0255): CG447_RS10530 (WP_005934912.1, 61 aa)
- RpmD, Ribosomal protein L30/L7E (COG1841): CG447_RS10580 (WP_005934904.1, 61 aa)
- RpmE, Ribosomal protein L31 (COG0254): CG447_RS01610 (WP_005926533.1, 66 aa)
- RpmF, Ribosomal protein L32 (COG0333): CG447_RS04965 (WP_005920250.1, 59 aa)
- RpmG, Ribosomal protein L33 (COG0267): CG447_RS12960 (WP_005920501.1, 49 aa)
- RpmH, Ribosomal protein L34 (COG0230): CG447_RS08965 (WP_005929142.1, 44 aa)
- RpmI, Ribosomal protein L35 (COG0291): CG447_RS05205 (WP_005935556.1, 67 aa)
- RpmJ, Ribosomal protein L36 (COG0257): CG447_RS10610 (WP_005921832.1, 37 aa)
Not found in this genome: RplV (COG0091), RplY (COG1825)

Pathway or system: Ribosome 50S subunit.
